Lus10032117.g targets
Linum usitatissimum, PlantRegMap

Targets with a motif in a conserved element (87):
Lus10000509.g, Lus10001756.g, Lus10001897.g, Lus10002240.g, Lus10002797.g, Lus10003371.g, Lus10003803.g, Lus10004254.g, Lus10004448.g, Lus10004760.g, Lus10004787.g, Lus10005206.g, Lus10005255.g, Lus10005430.g, Lus10005850.g, Lus10006035.g, Lus10006131.g, Lus10007596.g, Lus10007823.g, Lus10008677.g, Lus10009396.g, Lus10011084.g, Lus10011851.g, Lus10013295.g, Lus10013904.g,
Lus10014060.g, Lus10014170.g, Lus10015525.g, Lus10015549.g, Lus10016884.g, Lus10017337.g, Lus10017554.g, Lus10017892.g, Lus10018120.g, Lus10018217.g, Lus10018532.g, Lus10019929.g, Lus10019996.g, Lus10020310.g, Lus10020456.g, Lus10020549.g, Lus10020604.g, Lus10020625.g, Lus10020783.g, Lus10020854.g, Lus10021090.g, Lus10022362.g, Lus10022843.g, Lus10024130.g, Lus10025340.g,
Lus10026499.g, Lus10027307.g, Lus10028324.g, Lus10028383.g, Lus10028429.g, Lus10028932.g, Lus10029237.g, Lus10029391.g, Lus10030668.g, Lus10031630.g, Lus10032613.g, Lus10033825.g, Lus10033983.g, Lus10034052.g, Lus10035011.g, Lus10035067.g, Lus10035132.g, Lus10035977.g, Lus10036812.g, Lus10037329.g, Lus10037580.g, Lus10037775.g, Lus10037971.g, Lus10039263.g, Lus10039315.g,
Lus10039366.g, Lus10039456.g, Lus10039985.g, Lus10041106.g, Lus10041481.g, Lus10041651.g, Lus10041692.g, Lus10041836.g, Lus10041882.g, Lus10041883.g, Lus10042594.g, Lus10042845.g
